A KEGG organism pathway
Organism: Rickettsiales endosymbiont of Stachyamoeba lipophora (Prokaryotes > Bacteria > Alphaproteobacteria > unclassified Rickettsiales)
Genes are placed on KEGG's reference pathway by orthology. The organism may not use every step.

Reaction sequence 1:
1. Acetyl-CoA + Oxaloacetate <=> Citrate. Citrate + CoA <=> Acetyl-CoA + H2O + Oxaloacetate (R00351, EC 2.3.3.1). Catalysed by citrate synthase: EF513_00465.
2. Citrate <=> Isocitrate. Citrate <=> cis-Aconitate + H2O (R01325, EC 4.2.1.3). Catalysed by aconitate hydratase A / 2-methylisocitrate dehydratase: acnA (EF513_07240). Then: Isocitrate <=> cis-Aconitate + H2O (R01900, EC 4.2.1.3). Catalysed by aconitate hydratase A / 2-methylisocitrate dehydratase: acnA. Alternatively: Citrate <=> Isocitrate (R01324, EC 4.2.1.3). Catalysed by aconitate hydratase A / 2-methylisocitrate dehydratase: acnA.
3. Isocitrate => 2-Oxoglutarate. Isocitrate + NADP+ <=> Oxalosuccinate + NADPH + H+ (R01899, EC 1.1.1.42). Catalysed by isocitrate dehydrogenase: EF513_04300, EF513_04760. Then: Oxalosuccinate <=> 2-Oxoglutarate + CO2 (R00268, EC 1.1.1.42). Catalysed by isocitrate dehydrogenase: EF513_04300, EF513_04760. Alternatively: Isocitrate + NADP+ <=> 2-Oxoglutarate + CO2 + NADPH + H+ (R00267, EC 1.1.1.42). Catalysed by isocitrate dehydrogenase: EF513_04300, EF513_04760.
4. 2-Oxoglutarate + Enzyme N6-(lipoyl)lysine => [Dihydrolipoyllysine-residue succinyltransferase] S-succinyldihydrolipoyllysine. 2-Oxoglutarate + Thiamin diphosphate <=> 3-Carboxy-1-hydroxypropyl-ThPP + CO2 (R00621, EC 1.2.4.2). Catalysed by 2-oxoglutarate dehydrogenase E1 component: EF513_03485. Then: 3-Carboxy-1-hydroxypropyl-ThPP + Enzyme N6-(lipoyl)lysine <=> [Dihydrolipoyllysine-residue succinyltransferase] S-succinyldihydrolipoyllysine + Thiamin diphosphate (R03316, EC 1.2.4.2). Catalysed by 2-oxoglutarate dehydrogenase E1 component: EF513_03485. Alternatively: 2-Oxoglutarate + Enzyme N6-(lipoyl)lysine <=> [Dihydrolipoyllysine-residue succinyltransferase] S-succinyldihydrolipoyllysine + CO2 (R01700, EC 1.2.4.2). Catalysed by 2-oxoglutarate dehydrogenase E1 component: EF513_03485.
5. [Dihydrolipoyllysine-residue succinyltransferase] S-succinyldihydrolipoyllysine <=> Succinyl-CoA + Enzyme N6-(dihydrolipoyl)lysine. Succinyl-CoA + Enzyme N6-(dihydrolipoyl)lysine <=> CoA + [Dihydrolipoyllysine-residue succinyltransferase] S-succinyldihydrolipoyllysine (R02570, EC 2.3.1.61). Catalysed by 2-oxoglutarate dehydrogenase E2 component (dihydrolipoamide succinyltransferase): odhB (EF513_03490).
6. Enzyme N6-(dihydrolipoyl)lysine <=> Enzyme N6-(lipoyl)lysine. Enzyme N6-(dihydrolipoyl)lysine + NAD+ <=> Enzyme N6-(lipoyl)lysine + NADH + H+ (R07618, EC 1.8.1.4). Catalysed by dihydrolipoyl dehydrogenase: EF513_03495, lpdA (EF513_06360).
7. Succinyl-CoA <=> Succinate. ATP + Succinate + CoA <=> ADP + Orthophosphate + Succinyl-CoA (R00405, EC 6.2.1.5). Catalysed by succinyl-CoA synthetase alpha subunit: sucD (EF513_03480); succinyl-CoA synthetase beta subunit: EF513_03475.
8. Succinate <=> Fumarate. Quinone + Succinate <=> Hydroquinone + Fumarate (R02164, EC 1.3.5.1). Catalysed by succinate dehydrogenase flavoprotein subunit: EF513_06815; succinate dehydrogenase iron-sulfur subunit: EF513_06820; succinate dehydrogenase cytochrome b subunit: sdhC (EF513_06805); succinate dehydrogenase membrane anchor subunit: sdhD (EF513_06810).
9. Fumarate <=> (S)-Malate. (S)-Malate <=> Fumarate + H2O (R01082, EC 4.2.1.2). Catalysed by fumarate hydratase, class II: fumC (EF513_07795).
10. (S)-Malate <=> Oxaloacetate. (S)-Malate + NAD+ <=> Oxaloacetate + NADH + H+ (R00342, EC 1.1.1.37). Catalysed by malate dehydrogenase: mdh (EF513_03470), EF513_05725.

Reaction sequence 2:
1. Pyruvate + Thiamin diphosphate => 2-(alpha-Hydroxyethyl)thiamine diphosphate. Pyruvate + Thiamin diphosphate <=> 2-(alpha-Hydroxyethyl)thiamine diphosphate + CO2 (R00014, EC 1.2.4.1). Catalysed by pyruvate dehydrogenase E1 component subunit alpha: pdhA (EF513_01160); pyruvate dehydrogenase E1 component subunit beta: EF513_01165.
2. 2-(alpha-Hydroxyethyl)thiamine diphosphate + Enzyme N6-(lipoyl)lysine <=> [Dihydrolipoyllysine-residue acetyltransferase] S-acetyldihydrolipoyllysine + Thiamin diphosphate (R03270, EC 1.2.4.1). Catalysed by pyruvate dehydrogenase E1 component subunit alpha: pdhA; pyruvate dehydrogenase E1 component subunit beta: EF513_01165.
3. [Dihydrolipoyllysine-residue acetyltransferase] S-acetyldihydrolipoyllysine <=> Acetyl-CoA + Enzyme N6-(dihydrolipoyl)lysine. Acetyl-CoA + Enzyme N6-(dihydrolipoyl)lysine <=> CoA + [Dihydrolipoyllysine-residue acetyltransferase] S-acetyldihydrolipoyllysine (R02569, EC 2.3.1.12). Catalysed by pyruvate dehydrogenase E2 component (dihydrolipoyllysine-residue acetyltransferase): EF513_06365.
* Alternative to steps 1-3: Pyruvate => Acetyl-CoA. Pyruvate + CoA + NAD+ <=> Acetyl-CoA + CO2 + NADH + H+ (R00209, EC 1.2.1.104). Catalysed by pyruvate dehydrogenase E1 component subunit alpha: pdhA; pyruvate dehydrogenase E1 component subunit beta: EF513_01165; dihydrolipoyl dehydrogenase: EF513_03495, lpdA; pyruvate dehydrogenase E2 component (dihydrolipoyllysine-residue acetyltransferase): EF513_06365.
4. Enzyme N6-(dihydrolipoyl)lysine <=> Enzyme N6-(lipoyl)lysine. Reaction R07618 (EF513_03495, lpdA), as in step 6 of reaction sequence 1.

Name of this pathway: Citrate cycle (TCA cycle) - Rickettsiales endosymbiont of Stachyamoeba lipophora
KEGG pathway ren00020
Class: Metabolism > Carbohydrate metabolism

The citrate cycle (TCA cycle, Krebs cycle) is an important aerobic pathway for the final steps of the oxidation of carbohydrates and fatty acids. The cycle starts with acetyl-CoA, the activated form of acetate, derived from glycolysis and pyruvate oxidation for carbohydrates and from beta oxidation of fatty acids. The two-carbon acetyl group in acetyl-CoA is transferred to the four-carbon compound of oxaloacetate to form the six-carbon compound of citrate. In a series of reactions two carbons in citrate are oxidized to CO2 and the reaction pathway supplies NADH for use in the oxidative phosphorylation and other metabolic processes. The pathway also supplies important precursor metabolites including 2-oxoglutarate. At the end of the cycle the remaining four-carbon part is transformed back to oxaloacetate. According to the genome sequence data, many organisms seem to lack genes for the full cycle, but contain genes for specific segments.

Modules complete in this genome:
* Citrate cycle, first carbon oxidation, oxaloacetate => 2-oxoglutarate (M00010)
* Citrate cycle, second carbon oxidation, 2-oxoglutarate => oxaloacetate (M00011)
* Citrate cycle (TCA cycle, Krebs cycle) (M00009)
* Pyruvate oxidation, pyruvate => acetyl-CoA (M00307)
